L-histidine degradation into L-glutamate in Micromonospora auratinigra

Class: Amino-acid degradation. Proteins placed by automatic annotation (unreviewed entries).

Sub-pathway: N-formimidoyl-L-glutamate from L-histidine
Step 1 of 3: histidine ammonia-lyase (EC 4.3.1.3). Genes: GA0070611_5741 (A0A1A9A999)
  L-histidine = trans-urocanate + NH4(+) [RHEA:21232]
Step 2 of 3: urocanate hydratase (EC 4.2.1.49). Genes: hutU (GA0070611_5745, A0A1A9A9B0)
  4-imidazolone-5-propanoate = trans-urocanate + H2O [RHEA:13101]
Step 3 of 3: imidazolonepropionase (EC 3.5.2.7). Genes: hutI (GA0070611_5742, A0A1A9A903)
  4-imidazolone-5-propanoate + H2O = N-formimidoyl-L-glutamate [RHEA:23660]
